One subsystem of Gut microbiome atlas model msp_1018, a genome-scale metabolic model of Candidatus Methanomethylophilus alvus / Methanoculleus sp. CAG:1088 (metagenomic species pangenome msp_1018): 5 reactions.
The model file names no subsystems; reactions are grouped by the subsystem or pathway that their identifiers have in BiGG, VMH, KEGG or MetaCyc, so a group may be only a fragment of its pathway.

- NADPH + O2 + 2 H+ + 4-Hydroxybenzoate => H2O + NADP + CO2 + Quinol in the cytosol. 4-hydroxybenzoate,NADPH:oxygen oxidoreductase (1-hydroxylating, (EC 1.14.13.64), no gene assigned.
- NADPH + H+ + Acetoacetyl-CoA => NADP + (S)-3-Hydroxybutyryl-CoA in the cytosol. (S)-3-Hydroxybutanoyl-CoA:NADP+ oxidoreductase (EC 1.1.1.157), no gene assigned.
- H+ + Glutaconyl-1-CoA => CO2 + Crotonyl-CoA in the cytosol. Glutaconyl-1-CoA carboxy-lyase (EC 4.1.1.70), no gene assigned.
- H+ + 4-Carboxymuconolactone <=> CO2 + 3-oxoadipate-enol-lactone in the cytosol. 4-Carboxymuconolactone carboxy-lyase (EC 4.1.1.44), no gene assigned.
- H2O + 3-oxoadipate-enol-lactone => H+ + 3-Oxoadipate in the cytosol. 4-Carboxymethylbut-3-en-4-olide enol-lactonohydrolase (EC 3.1.1.24), no gene assigned.

Subsystem: Benzoate degradation